# Base excision repair - Mya arenaria (softshell)
KEGG pathway maea03410
Organism: Mya arenaria (softshell) (Eukaryotes > Animals > other Protostomes > Mollusks)
Derived from the reference map by orthology, which does not show that the pathway is active here.
Only part of this genome's gene assignments is listed here.
Class: Genetic Information Processing > Replication and repair

## Genes
128209573: DNA polymerase epsilon subunit 2 [K02325; EC 2.7.7.7]
128229841: DNA polymerase delta subunit 1 [K02327; EC 2.7.7.7]
128225221: DNA polymerase delta subunit 2 [K02328]
128210523: DNA polymerase beta [K02330; EC 2.7.7.7, 4.2.99.-]
128228620: DNA polymerase gamma 1 [K02332; EC 2.7.7.7]
128209574: DNA polymerase gamma 2 [K02333]
128218960: DNA polymerase delta subunit 3 [K03504]
128231285: DNA polymerase delta subunit 4 [K03505]
128211649: DNA polymerase lambda [K03512; EC 2.7.7.7, 4.2.99.-]
128215268: A/G-specific adenine glycosylase [K03575; EC 3.2.2.31]
128211741: uracil-DNA glycosylase-like [K03648; EC 3.2.2.27]
128212498: uracil-DNA glycosylase-like [K03648; EC 3.2.2.27]
128241430: DNA-3-methyladenine glycosylase [K03652; EC 3.2.2.21]
128224227: N-glycosylase/DNA lyase [K03660; EC 3.2.2.-, 4.2.99.18]
128243506: flap endonuclease-1 [K04799; EC 3.1.-.-]
128245099: proliferating cell nuclear antigen [K04802]
128212059: poly(ADP-ribose) glycohydrolase [K07759; EC 3.2.1.143]
128229067: endonuclease VIII-like 1 [K10567; EC 3.2.2.-, 4.2.99.18]
128222471: DNA ligase 1 [K10747; EC 6.5.1.1, 6.5.1.6, 6.5.1.7]
128206015: replication factor C subunit 1 [K10754]
128231858: replication factor C subunit 2-like [K10755]
128238509: AP endonuclease 1 [K10771; EC 3.1.11.2]
128245599: DNA ligase 3 [K10776; EC 6.5.1.1]
128229066: high mobility group protein B1 [K10802]
128232146: DNA-repair protein XRCC1 [K10803]
128208899: tyrosyl-DNA phosphodiesterase 1 [K10862; EC 3.1.4.-]
128220154: aprataxin [K10863; EC 3.6.1.70, 3.6.1.71, 3.6.1.72]
128218035: thymine-DNA glycosylase [K20813; EC 3.2.2.29]
128244901: poly [ADP-ribose] polymerase 2 [K28005; EC 2.4.2.30]
